Pentose phosphate pathway in Hufsiella arboris

Class: Carbohydrate degradation. Proteins placed by automatic annotation (unreviewed entries).

Sub-pathway: D-glyceraldehyde 3-phosphate and beta-D-fructose 6-phosphate from D-ribose 5-phosphate and D-xylulose 5-phosphate (non-oxidative stage)
Step 2 of 3: transaldolase (EC 2.2.1.2). Genes: fsa (GS399_09720, A0A7K1Y9I6), tal (GS399_19370, A0A7K1YEW9)
  D-sedoheptulose 7-phosphate + D-glyceraldehyde 3-phosphate = D-erythrose 4-phosphate + beta-D-fructose 6-phosphate [RHEA:17053]

Sub-pathway: D-ribulose 5-phosphate from D-glucose 6-phosphate (oxidative stage)
Step 1 of 3: glucose-6-phosphate dehydrogenase (NADP(+)) (EC 1.1.1.49); glucose-6-phosphate dehydrogenase [NAD(P)(+)] (EC 1.1.1.363). Genes: zwf (GS399_09020, A0A7K1YAL7)
  D-glucose 6-phosphate + NADP(+) = 6-phospho-D-glucono-1,5-lactone + NADPH + H(+) [RHEA:15841]
Step 2 of 3: 6-phosphogluconolactonase (EC 3.1.1.31). Genes: pgl (GS399_09025, A0A7K1YAH1)
  6-phospho-D-glucono-1,5-lactone + H2O = 6-phospho-D-gluconate + H(+) [RHEA:12556]
Step 3 of 3: phosphogluconate dehydrogenase (NADP(+)-dependent, decarboxylating) (EC 1.1.1.44). Genes: gndA (GS399_09015, A0A7K1Y951)
  6-phospho-D-gluconate + NADP(+) = D-ribulose 5-phosphate + CO2 + NADPH [RHEA:10116]
